MapMan bin: Cell division > cell cycle organisation > cell cycle control > CYCLIN regulatory protein activities > regulatory protein (CYCT)
Species: Marchantia polymorpha
Database: MapMan bin assignment (MapMan store resource 538)
Identifier: 13.2.1.1.9
Parent bin: Cell division > cell cycle organisation > cell cycle control > CYCLIN regulatory protein activities

Genes assigned to this bin (1):
- mapoly0007s0068
